KBase model GCF_001021975.1: Pantothenate and CoA biosynthesis
Organism: Chryseobacterium gallinarum
11 reactions and 9 genes.
The model file names no subsystems; reactions are grouped by the subsystem or pathway that their identifiers have in BiGG, VMH, KEGG or MetaCyc, so a group may be only a fragment of its pathway.

- H2O + ACP ⇌ 2 H+ + Phosphopantetheine + apo-ACP in the cytosol. [Acyl-carrier-protein] 4'-pantetheine-phosphohydrolase (EC 3.1.4.14), encoded by OK18_RS04555.
- ATP + Phosphopantetheine ⇌ PPi + Dephospho-CoA in the cytosol. ATP:pantetheine-4'-phosphate adenylyltransferase (EC 2.7.7.3), encoded by OK18_RS11255.
- ATP + Dephospho-CoA → ADP + CoA + H+ in the cytosol. ATP:dephospho-CoA 3'-phosphotransferase (EC 2.7.1.24), encoded by OK18_RS05205.
- ATP + PAN ⇌ ADP + H+ + 4-phosphopantothenate in the cytosol. ATP:pantothenate 4'-phosphotransferase (EC 2.7.1.33), encoded by OK18_RS08770.
- CTP + L-Cysteine + 4-phosphopantothenate → PPi + CMP + 2 H+ + (R)-4'-Phosphopantothenoyl-L-cysteine in the cytosol. (R)-4'-Phosphopantothenate:L-cysteine ligase (EC 6.3.2.5), encoded by OK18_RS06835.
- H+ + (R)-4'-Phosphopantothenoyl-L-cysteine → CO2 + Phosphopantetheine in the cytosol. N-[(R)-4'-Phosphopantothenoyl]-L-cysteine carboxy-lyase (EC 4.1.1.36), encoded by OK18_RS06835.
- ATP + L-Cysteine + 4-phosphopantothenate → PPi + AMP + 2 H+ + (R)-4'-Phosphopantothenoyl-L-cysteine in the cytosol. (R)-4'-Phosphopantothenate:L-cysteine ligase (EC 6.3.2.5, 6.3.2.51), encoded by OK18_RS06835.
- NADP + Pantoate ⇌ NADPH + H+ + 2-Dehydropantoate in the cytosol. (R)-Pantoate:NADP+ 2-oxidoreductase (EC 1.1.1.169), encoded by OK18_RS13945 or OK18_RS16045.
- H2O + 3-Methyl-2-oxobutanoate + 5-10-Methylenetetrahydrofolate ⇌ Tetrahydrofolate + 2-Dehydropantoate in the cytosol. 5,10-Methylenetetrahydrofolate:3-methyl-2-oxobutanoate hydroxymethyltransferase (EC 2.1.2.11), encoded by OK18_RS06495.
- NADPH + H+ + ALCTT ⇌ NADP + 2,3-Dihydroxy-isovalerate in the cytosol. 2,3-Dihydroxy-3-methylbutanoate:NADP+ oxidoreductase (isomerizing) (EC 1.1.1.86), encoded by OK18_RS13945.
- 2,3-Dihydroxy-isovalerate → H2O + 3-Methyl-2-oxobutanoate in the cytosol. 2,3-Dihydroxy-3-methylbutanoate hydro-lyase (EC 4.2.1.9), encoded by OK18_RS13930.

Genes: OK18_RS06835, OK18_RS13930, OK18_RS05205, OK18_RS11255, OK18_RS04555, OK18_RS08770, OK18_RS13945, OK18_RS16045, OK18_RS06495